Riboflavin metabolism - Nicrophorus vespilloides (burying beetle)
KEGG pathway nvl00740
Organism: Nicrophorus vespilloides (burying beetle) (Eukaryotes > Animals > Insects > Coleoptera)
Derived from the reference map by orthology, which does not show that the pathway is active here.
Class: Metabolism > Metabolism of cofactors and vitamins

[Reactions]
Riboflavin => FMN. ATP + Riboflavin <=> ADP + FMN (R00549, EC 2.7.1.26). Catalysed by riboflavin kinase: 108567903.
FMN => FAD. ATP + FMN <=> Diphosphate + FAD (R00161, EC 2.7.7.2). Catalysed by FAD synthetase: 108561956, 108562377.
FMN => Riboflavin. FMN + H2O <=> Riboflavin + Orthophosphate (R00548, EC 3.1.3.2). Catalysed by low molecular weight phosphotyrosine protein phosphatase: 108560421, 108562832; lysosomal acid phosphatase: 108569624, 108569867.
Riboflavin => Reduced riboflavin. Reduced riboflavin + NADP+ <=> Riboflavin + NADPH + H+ (R05707, EC 1.5.1.30). Catalysed by biliverdin reductase / flavin reductase: 108556546.
FAD => FADH2. FAD + NADPH + H+ <=> FADH2 + NADP+ (R09520, EC 1.5.1.30). Catalysed by biliverdin reductase / flavin reductase: 108556546.
